A KEGG organism pathway
Organism: Syntrophotalea carbinolica (Prokaryotes > Bacteria > Thermodesulfobacteriota > Syntrophotalea)
The steps and any description are KEGG's general ones. This genome's genes are matched to them by orthology.

## Reactions
  L-Tyrosine <=> 3-(4-Hydroxyphenyl)pyruvate. L-Tyrosine + 2-Oxoglutarate <=> 3-(4-Hydroxyphenyl)pyruvate + L-Glutamate (R00734, EC 2.6.1.1, 2.6.1.9). Catalysed by aspartate aminotransferase: aspC (Pcar_1573); histidinol-phosphate aminotransferase: hisC (Pcar_0321); aspartate aminotransferase: Pcar_1888.
  Prephenate => 3-(4-Hydroxyphenyl)pyruvate. Prephenate + NAD+ <=> 3-(4-Hydroxyphenyl)pyruvate + CO2 + NADH + H+ (R01728, EC 1.3.1.12). Catalysed by prephenate dehydrogenase: tyrA (Pcar_1886).

The pathway described above: Novobiocin biosynthesis - Syntrophotalea carbinolica
KEGG pathway pca00401
Class: Metabolism > Biosynthesis of other secondary metabolites
